# Starch and sucrose metabolism - Vespa crabro (European hornet)
KEGG pathway vcrb00500
Organism: Vespa crabro (European hornet) (Eukaryotes > Animals > Insects > Hymenoptera)
Genes are placed on KEGG's reference pathway by orthology. The organism may not use every step.
Class: Metabolism > Carbohydrate metabolism

Glycogen degradation, glycogen => glucose-6P (module M00855, complete in this genome)
1. Starch => D-Glucose 1-phosphate. Starch + Orthophosphate <=> Amylose + D-Glucose 1-phosphate (R02111, EC 2.4.1.1). Catalysed by glycogen phosphorylase: Glyp (124430439); glycogen debranching enzyme: 124424093.
2. D-Glucose 1-phosphate <=> D-Glucose 6-phosphate (R08639, EC 5.4.2.2). Catalysed by phosphoglucomutase: Pgm1 (124429234).

Glycogen biosynthesis, glucose-1P => glycogen/starch (module M00854, partly present)
1. D-Glucose 1-phosphate => UDP-glucose. UTP + D-Glucose 1-phosphate <=> Diphosphate + UDP-glucose (R00289, EC 2.7.7.9). Catalysed by UTP--glucose-1-phosphate uridylyltransferase: UGP (124424830).
2. UDP-glucose => Amylose. UDP-glucose + Amylose <=> UDP + Amylose (R00292, EC 2.4.1.11). Catalysed by glycogen synthase: GlyS (124424390).
3. From the substrate of step 1: D-Glucose 1-phosphate => ADP-glucose. Reaction R00948. No gene is listed for this step.
4. ADP-glucose => Amylose. Reaction R02421. No gene is listed for this step.
5. Amylose <=> Starch (R02110, EC 2.4.1.18). Catalysed by 1,4-alpha-glucan branching enzyme: AGBE (124427326).

Further reactions
D-Glucose => D-Glucose 6-phosphate. ATP + D-Glucose <=> ADP + D-Glucose 6-phosphate (R00299, EC 2.7.1.1). Catalysed by hexokinase: Hex-A (124424919), 124426541.
alpha,alpha-Trehalose => D-Glucose. alpha,alpha-Trehalose + H2O <=> 2 D-Glucose (R00010, EC 3.2.1.28). Catalysed by alpha,alpha-trehalase: 124425177, 124428231.
D-Glucose 6-phosphate <=> D-Fructose 6-phosphate (R00771, EC 5.3.1.9). Catalysed by glucose-6-phosphate isomerase: Pgi (124431139).
UDP-glucose + D-Glucose 6-phosphate => alpha,alpha'-Trehalose 6-phosphate. UDP-glucose + alpha-D-Glucose 6-phosphate <=> UDP + alpha,alpha'-Trehalose 6-phosphate (R02737, EC 2.4.1.15). Catalysed by trehalose 6-phosphate synthase/phosphatase: Tps1 (124430071).
alpha,alpha'-Trehalose 6-phosphate => alpha,alpha-Trehalose. alpha,alpha'-Trehalose 6-phosphate + H2O <=> alpha,alpha-Trehalose + Orthophosphate (R02778, EC 3.1.3.12). Catalysed by trehalose 6-phosphate synthase/phosphatase: Tps1.
Cellulose => Cellodextrin. Cellulose + H2O <=> Cellulose + Cellodextrin (R11307, EC 3.2.1.4). Catalysed by endoglucanase: 124424531.
Cellodextrin <=> Cellobiose (R11308, EC 3.2.1.4). Catalysed by endoglucanase: 124424531.
Starch <=> Dextrin + Maltose (R02112, EC 3.2.1.1). Catalysed by alpha-amylase: 124426747.
Maltose => D-Glucose. Maltose + H2O <=> 2 D-Glucose (R00028, EC 3.2.1.20). Catalysed by alpha-glucosidase: 124424759, 124424834, 124427363, 124427364, 124427365, 124427366, 124427367, 124427368, 124427369; lysosomal alpha-glucosidase: 124429077.
Maltodextrin => Maltose. Maltodextrin + H2O <=> Maltose (R11262, EC 3.2.1.1). Catalysed by alpha-amylase: 124426747.
Sucrose => D-Glucose + D-Fructose. Sucrose + H2O <=> D-Fructose + D-Glucose (R00801, EC 3.2.1.20). Catalysed by alpha-glucosidase: 124424759, 124424834, 124427363, 124427364, 124427365, 124427366, 124427367, 124427368, 124427369; lysosomal alpha-glucosidase: 124429077.
D-Fructose => D-Fructose 6-phosphate. ATP + D-Fructose <=> ADP + D-Fructose 6-phosphate (R00760, EC 2.7.1.1). Catalysed by hexokinase: Hex-A, 124426541.

Other genes on the map
Pgm2a (124424820): phosphoglucomutase-2 [K15779; EC 5.4.2.2, 5.4.2.7]

Modules complete in this genome
Glycogen degradation, glycogen => glucose-6P (M00855)
